Organism: Azospirillum griseum. Proteins placed by automatic annotation (unreviewed entries).

Sub-pathway: glutathione from L-cysteine and L-glutamate
Step 2 of 2: glutathione synthase (EC 6.3.2.3). Genes: gshB (EJ903_07760, A0A431VJQ8)
  gamma-L-glutamyl-L-cysteine + glycine + ATP = glutathione + ADP + phosphate + H(+) [RHEA:13557]

Pathway: glutathione biosynthesis (sulfur metabolism) in Azospirillum griseum.
